Pathway: Vitamin B6 metabolism - Rhodothermaceae bacterium RA
KEGG pathway rbar00750
Organism: Rhodothermaceae bacterium RA (Prokaryotes > Bacteria > Rhodothermota > unclassified Rhodothermaceae)
Projected from a reference pathway through KEGG orthologs, so not all of it need apply to this organism.
Class: Metabolism > Metabolism of cofactors and vitamins

Reactions
  4-Phospho-D-erythronate <=> 2-Oxo-3-hydroxy-4-phosphobutanoate. 4-Phospho-D-erythronate + NAD+ <=> 2-Oxo-3-hydroxy-4-phosphobutanoate + NADH + H+ (R04210, EC 1.1.1.290). Catalysed by erythronate-4-phosphate dehydrogenase: AWN76_010270.
  2-Oxo-3-hydroxy-4-phosphobutanoate <=> O-Phospho-4-hydroxy-L-threonine. O-Phospho-4-hydroxy-L-threonine + 2-Oxoglutarate <=> 2-Oxo-3-hydroxy-4-phosphobutanoate + L-Glutamate (R05085, EC 2.6.1.52). Catalysed by phosphoserine aminotransferase: AWN76_018450.
  Pyridoxine phosphate => Pyridoxal phosphate. Pyridoxine phosphate + Oxygen <=> Hydrogen peroxide + Pyridoxal phosphate (R00278, EC 1.4.3.5). Catalysed by pyridoxamine 5'-phosphate oxidase: AWN76_011830.
  O-Phospho-4-hydroxy-L-threonine => 4-Hydroxy-L-threonine. O-Phospho-4-hydroxy-L-threonine + H2O <=> 4-Hydroxy-L-threonine + Orthophosphate (R05086, EC 4.2.3.1). Catalysed by threonine synthase: AWN76_007705.
  Pyridoxine <=> Pyridoxal. Pyridoxine + Oxygen <=> Pyridoxal + Hydrogen peroxide (R01711, EC 1.4.3.5). Catalysed by pyridoxamine 5'-phosphate oxidase: AWN76_011830.
  Pyridoxamine phosphate => Pyridoxal phosphate. Pyridoxamine phosphate + H2O + Oxygen <=> Pyridoxal phosphate + Ammonia + Hydrogen peroxide (R00277, EC 1.4.3.5). Catalysed by pyridoxamine 5'-phosphate oxidase: AWN76_011830.
  Pyridoxamine <=> Pyridoxal. Pyridoxamine + H2O + Oxygen <=> Pyridoxal + Ammonia + Hydrogen peroxide (R01710, EC 1.4.3.5). Catalysed by pyridoxamine 5'-phosphate oxidase: AWN76_011830.
